Organism: Cucumis sativus L.
Source: MapMan bin assignment (PLAZA 5.0)

Genes assigned to this bin (3):
- CsaV3_4G000420
- CsaV3_4G034910
- CsaV3_7G007910

MapMan bin: Protein biosynthesis > ribosome biogenesis > small ribosomal subunit (SSU) > SSU proteome > component RPS29
Identifier: 17.1.3.1.31
Parent bin: Protein biosynthesis > ribosome biogenesis > small ribosomal subunit (SSU) > SSU proteome
